Lysine biosynthesis in Kingella bonacorsii
Subsystem of 2796361.3 (emmamglass/ProbioticsAndWomensHealth), a genome-scale metabolic model of Kingella bonacorsii. It holds 9 reactions and 12 genes.
The model file names no subsystems; reactions are grouped by the subsystem or pathway that their identifiers have in BiGG, VMH, KEGG or MetaCyc, so a group may be only a fragment of its pathway.
Identifiers like koa:H3L93_03270 are KEGG genes, often of other species, which seem to stand in for this genome's matching genes.

1. N-Succinyl-LL-2,6-diaminoheptanedioate amidohydrolase (rxn01973_c), EC 3.5.1.18
   N-Succinyl-L-2,6-diaminopimelate + H2O ⇌ Succinate + LL-2,6-Diaminopimelate  (cytosol)
   Genes: koa:H3L93_03270

2. DAPE (rxn27789_c), EC 5.1.1.7
   LL-2,6-Diaminopimelate ⇌ meso-2,6-Diaminopimelate  (cytosol)
   Genes: koa:H3L93_02730

3. Udp-N-Acetylmuramoyl-L-Alanyl-D-Glutamate:(L)-Meso-2,6-Diaminoheptanedioate Gamma-Ligase (Adp-Forming) (rxn02011_c), EC 6.3.2.13
   meso-2,6-Diaminopimelate + ATP + UDP-N-acetylmuramoyl-L-alanyl-D-glutamate → UDP-N-acetylmuramoyl-L-alanyl-D-gamma-glutamyl-meso-2-6-diaminopimelate + ADP + Phosphate + H+  (cytosol)
   Genes: koa:H3L93_02610

4. UDP-N-acetylmuramoyl-L-alanyl-D-glutamyl-meso-2,6-diaminopimeloyl-D-alanyl-D-alanine synthetase (rxn13914_c), EC 6.3.2.10, 6.3.2.15
   Ala-Ala + UDP-N-acetylmuramoyl-L-alanyl-D-gamma-glutamyl-meso-2-6-diaminopimelate + ATP ⇌ UDP-N-acetylmuramoyl-L-alanyl-D-glutamyl-6-carboxy-L-lysyl-D-alanyl- D-alanine + ADP + Phosphate + H+  (cytosol)
   Genes: hmo:HM1_1592 or halk:CUU95_12670 or smur:BWP33_05750 or net:Neut_0908

5. DAP-decarboxylase (rxn27788_c), EC 4.1.1.20
   H+ + meso-2,6-Diaminopimelate → L-Lysine + CO2  (cytosol)
   Genes: koa:H3L93_04725

6. (S)-2,3,4,5-tetrahydropyridine-2,6-dicarboxylate:NAD(P)+ oxidoreductase (rxn27816_c), EC 1.3.1.26
   tetrahydrodipicolinate + NAD ⇌ Dihydrodipicolinate + NADH + H+  (cytosol)
   Genes: koa:H3L93_09095

7. (S)-2,3,4,5-tetrahydropyridine-2,6-dicarboxylate:NAD(P)+ oxidoreductase (rxn27815_c), EC 1.3.1.26
   NADP + tetrahydrodipicolinate ⇌ NADPH + H+ + Dihydrodipicolinate  (cytosol)
   Genes: koa:H3L93_09095

8. Succinyl-Coa:2,3,4,5-Tetrahydropyridine-2,6-Dicarboxylate N-Succinyltransferase (rxn03031_c), EC 2.3.1.117
   H2O + Succinyl-CoA + tetrahydrodipicolinate ⇌ N-Succinyl-L-2-amino-6-oxopimelate + CoA  (cytosol)
   Genes: koa:H3L93_01915 or sper:EW093_11820

9. N-Succinyl-L-2,6-Diaminoheptanedioate:2-Oxoglutarate Amino-Transferase (rxn03087_c), EC 2.6.1.17
   2-Oxoglutarate + N-Succinyl-L-2,6-diaminopimelate ⇌ L-Glutamate + N-Succinyl-L-2-amino-6-oxopimelate  (cytosol)
   Genes: koa:H3L93_04865

Genes: hmo:HM1_1592, halk:CUU95_12670, smur:BWP33_05750, net:Neut_0908, koa:H3L93_02610, koa:H3L93_02730, koa:H3L93_03270, koa:H3L93_09095, koa:H3L93_01915, sper:EW093_11820, koa:H3L93_04725, koa:H3L93_04865